Pathway: Hippo signaling pathway - Prionailurus viverrinus (fishing cat)
KEGG pathway pviv04390
Organism: Prionailurus viverrinus (fishing cat) (Eukaryotes > Animals > Mammals > Carnivora)
Genes are placed on KEGG's reference pathway by orthology. The organism may not use every step.
Class: Environmental Information Processing > Signal transduction

Interactions and regulation (reference wiring, genes placed by orthology)
  Key: -> activation, -| inhibition, => induced expression, =| repressed expression, --- binding, -+- dissociation, ..> indirect effect, -/- lost interaction, ... state change.
  CRB2/CRB1 --- CRB2/CRB1
  CDH1/125158859 [CDH1] --- CDH1/125158859 [CDH1]
  PARD3 --- PARD6G/PARD6A/PARD6B
  PARD6G/PARD6A/PARD6B --- PRKCZ/PRKCI
  PATJ --- PALS1
  PALS1 --- AMOT
  AMOT --- YAP1/WWTR1
  WTIP/AJUBA -| SAV1; LATS2/LATS1
  LATS2/LATS1 -| YAP1/WWTR1 (phosphorylation)
  the complex of LLGL1/LLGL2 + SCRIB + DLG1 group (DLG1, DLG2, DLG3, DLG4, DLG5) -| YAP1/WWTR1 (indirect effect)
  the complex of WWC1 + NF2 + FRMD1/FRMD6 -> STK3 (indirect effect)
  STK3 -> LATS2/LATS1; MOB1A/MOB1B (phosphorylation)
  BTRC/FBXW11 -| YAP1/WWTR1
  CSNK1D/CSNK1E -| YAP1/WWTR1
  the complex of YAP1/WWTR1 + TP73 => BBC3
  the complex of YAP1/WWTR1 + TEAD2 group (TEAD2, TEAD3, TEAD4, TEAD1) => CCN2; GLI2
  TGFB1/TGFB2/TGFB3 -> TGFBR1/TGFBR2
  TGFBR1/TGFBR2 -> SMAD2/SMAD3 (phosphorylation)
  SMAD2/SMAD3 -> BMPR1A/BMPR1B/BMPR2; SMAD1 (phosphorylation)
  SMAD2/SMAD3 --- SMAD4
  BMPR1A/BMPR1B/BMPR2 -> SMAD1 (phosphorylation)
  SMAD1 --- SMAD4
  the complex of SMAD7 + YAP1 -| TGFBR1/TGFBR2; SMAD2/SMAD3
  RASSF6 -| STK3
  PPP2CB group (PPP2CB, PPP2CA, PPP2R1A, PPP2R1B, PPP2R2D, PPP2R2A, PPP2R2C, PPP2R2B) -| STK3 (dephosphorylation)
  PPP2CB group -> YAP1/WWTR1 (dephosphorylation)
  the complex of PPP1CA/PPP1CC/PPP1CB + TP53BP2 -> YAP1/WWTR1 (dephosphorylation)
  YAP1/WWTR1 => AREG; BIRC5; AFP/125164498 [AFP]; ITGB2; FGF1
  the complex of SMAD4 + YAP1/WWTR1 + SMAD2/SMAD3 => SMAD7; SERPINE1; CCN2
  BMP2 group (BMP2, BMP4, BMP5, BMP6, BMP7, BMP8A, BMP8B, GDF5, GDF6, GDF7, AMH) -> BMPR1A/BMPR1B/BMPR2
  WNT1 group (WNT1, WNT2, WNT2B, WNT3, WNT3A, WNT4, WNT5A, WNT5B, WNT6, WNT7A, WNT7B, WNT8B, WNT8A, WNT9B, WNT9A, WNT10B, WNT10A, WNT11, WNT16) -> FZD1 group (FZD1, FZD7, FZD2, FZD3, FZD4, FZD8, FZD5, FZD6, FZD10, FZD9)
  FZD1 group -> DVL2/DVL1/DVL3
  the complex of CSNK1D/CSNK1E + DVL2/DVL1/DVL3 -| GSK3B
  GSK3B -| the complex of CTNNB1 + APC/APC2 + AXIN1/AXIN2 (phosphorylation)
  the complex of WWTR1 + YWHAZ group (YWHAZ, YWHAQ, YWHAB, YWHAE, YWHAH, YWHAG, 125149194 [YWHAB_Q_Z], 125158856 [YWHAB_Q_Z], 125150660 [YWHAE]) -| CSNK1D/CSNK1E
  CTNNB1 -> TCF7 group (TCF7, TCF7L1, TCF7L2, LEF1)
  the complex of SMAD1 + SMAD4 + YAP1 => ID1; ID2
  the complex of TCF7 group + TEAD2 group + YAP1 => AXIN1/AXIN2; NKD1/NKD2; MYC; CCND1/CCND2/CCND3; SOX2; SNAI2; BIRC2/BIRC5/125176505 [BIRC2_3]
  ACTG1/ACTB -> STK3 (indirect effect)
  CTNNA3/CTNNA1/CTNNA2 -> YWHAZ group
  YWHAZ group --- YAP1/WWTR1

Genes
  WNT2 (125160216): protein Wnt-2 [K00182]
  WNT2B (125171980): protein Wnt-2b isoform X1 [K00182]
  WNT3 (125151215): proto-oncogene Wnt-3 [K00312]
  WNT3A (125160069): protein Wnt-3a [K00312]
  WNT4 (125172782): protein Wnt-4 isoform X1 [K00408]
  WNT5A (125160630): protein Wnt-5a isoform X1 [K00444]
  WNT5B (125170942): protein Wnt-5b [K00444]
  WNT6 (125174071): protein Wnt-6 [K00445]
  WNT7A (125161015): protein Wnt-7a isoform X1 [K00572]
  WNT7B (125171258): protein Wnt-7b [K00572]
  WNT8B (125147616): protein Wnt-8b [K00714]
  WNT8A (125171462): protein Wnt-8a [K00714]
  WNT9B (125152224): protein Wnt-9b isoform X1 [K01064]
  WNT9A (125160070): protein Wnt-9a isoform X1 [K01064]
  WNT10B (125170371): protein Wnt-10b [K01357]
  WNT10A (125174069): protein Wnt-10a [K01357]
  WNT11 (125176907): protein Wnt-11 [K01384]
  WNT16 (125161262): protein Wnt-16 [K01558]
  APC (125146806): adenomatous polyposis coli protein isoform X1 [K02085]
  APC2 (125159701): adenomatous polyposis coli protein 2 [K02085]
  CTNNB1 (125174795): catenin beta-1 [K02105]
  AXIN1 (125154035): axin-1 isoform X1 [K02157]
  FZD2 (125158384): frizzled-2 [K02235]
  FZD3 (125164287): frizzled-3 isoform X1 [K02329]
  DVL2 (125151466): LOW QUALITY PROTEIN: segment polarity protein dishevelled homolog DVL-2 [K02353]
  DVL1 (125172007): segment polarity protein dishevelled homolog DVL-1 isoform X1 [K02353]
  DVL3 (125175326): segment polarity protein dishevelled homolog DVL-3 [K02353]
  FZD4 (125177054): frizzled-4 [K02354]
  FZD8 (125171085): frizzled-8 [K02375]
  FZD5 (125172587): frizzled-5 [K02375]
  FZD6 (125156618): frizzled-6 [K02376]
  FZD1 (125150691): frizzled-1 [K02432]
  FZD7 (125172467): frizzled-7 isoform X1 [K02432]
  TCF7 (125154231): transcription factor 7 isoform X1 [K02620]
  FZD10 (125149242): frizzled-10 [K02842]
  FZD9 (125154616): frizzled-9 [K02842]
  GSK3B (125174815): glycogen synthase kinase-3 beta isoform X1 [K03083; EC 2.7.11.26]
  WNT1 (125170971): proto-oncogene Wnt-1 [K03209]
  NKD1 (125153335): naked cuticle [K03213]
  NKD2 (125159804): naked cuticle [K03213]
  BTRC (125147930): F-box/WD repeat-containing protein 1A isoform X1 [K03362]
  FBXW11 (125167355): F-box/WD repeat-containing protein 11 isoform X1 [K03362]
  PPP2R1A (125153770): serine/threonine-protein phosphatase 2A 65 kDa regulatory subunit A alpha isoform [K03456]
  PPP2R1B (125176421): serine/threonine-protein phosphatase 2A 65 kDa regulatory subunit A beta isoform isoform X1 [K03456]
  SERPINE1 (125154539): plasminogen activator inhibitor 1 [K03982]
  PARD3 (125169973): partitioning defective 3 homolog isoform X1 [K04237]
  PPP2R2D (125148417): serine/threonine-protein phosphatase 2A 55 kDa regulatory subunit B delta isoform [K04354]
  PPP2R2A (125163831): serine/threonine-protein phosphatase 2A 55 kDa regulatory subunit B alpha isoform isoform X1 [K04354]
  PPP2R2C (125164262): protein phosphatase 2, regulatory subunit B, gamma [K04354]
  PPP2R2B (125171565): serine/threonine-protein phosphatase 2A 55 kDa regulatory subunit B beta isoform isoform X1 [K04354]
  MYC (125156689): myc proto-oncogene protein [K04377]
  PPP2CB (125164370): serine/threonine-protein phosphatase 2A catalytic subunit beta isoform [K04382; EC 3.1.3.16]
  PPP2CA (125172646): serine/threonine-protein phosphatase 2A catalytic subunit alpha isoform [K04382; EC 3.1.3.16]
  AXIN2 (125151990): axin-2 isoform X1 [K04385]
  TGFBR2 (125174825): TGF-beta receptor type-2 [K04388; EC 2.7.11.30]
  STK3 (125156405): LOW QUALITY PROTEIN: serine/threonine-protein kinase 3 [K04412]
  TCF7L1 (125162247): transcription factor 7-like 1 isoform X1 [K04490]
  TCF7L2 (125147670): transcription factor 7-like 2 isoform X1 [K04491]
  LEF1 (125163472): lymphoid enhancer-binding factor 1 isoform X1 [K04492]
  SMAD2 (125148749): mothers against decapentaplegic homolog 2 isoform X1 [K04500]
  SMAD4 (125148629): mothers against decapentaplegic homolog 4 [K04501]
  CCND1 (125176918): G1/S-specific cyclin-D1 [K04503]
  BMP4 (125168872): bone morphogenetic protein 4 isoform X1 [K04662]
  BMP5 (125166544): bone morphogenetic protein 5 [K04663]
  GDF5 (125162242): growth/differentiation factor 5 [K04664]
  AMH (125160766): muellerian-inhibiting factor [K04665]
  BMPR2 (125172537): bone morphogenetic protein receptor type-2 [K04671; EC 2.7.11.30]
  BMPR1A (125147429): bone morphogenetic protein receptor type-1A [K04673; EC 2.7.11.30]
  TGFBR1 (125150521): TGF-beta receptor type-1 isoform X1 [K04674; EC 2.7.11.30]
  SMAD1 (125164090): mothers against decapentaplegic homolog 1 [K04676]
  ID1 (125162810): DNA-binding protein inhibitor ID-1 [K04680]
  CDH1 (125153351): cadherin-1 [K05689]
  125158859: LOW QUALITY PROTEIN: cadherin-1-like [K05689]
  CTNNA3 (125148366): catenin alpha-3 [K05691]
  CTNNA1 (125161128): catenin alpha-1 isoform X1 [K05691]
  CTNNA2 (125162776): catenin alpha-2 isoform X1 [K05691]
  ACTG1 (125151565): actin, cytoplasmic 2 [K05692]
  ACTB (125154076): actin, cytoplasmic 1 [K05692]
  SNAI2 (125156716): zinc finger protein SNAI2 [K05706]
  PRKCI (125175235): protein kinase C iota type isoform X1 [K06069; EC 2.7.11.13]
  PALS1 (125168920): protein PALS1 [K06091]
  PATJ (125172402): inaD-like protein isoform X1 [K06092]
  PARD6G (125149356): partitioning defective 6 homolog gamma [K06093]
  PARD6A (125152824): partitioning defective 6 homolog alpha isoform X1 [K06093]
  PARD6B (125162675): partitioning defective 6 homolog beta [K06093]
  LLGL1 (125151500): lethal(2) giant larvae protein homolog 1 isoform X1 [K06094]
  LLGL2 (125151767): LLGL scribble cell polarity complex component 2 isoform X1 [K06094]
  PPP1CA (125147138): serine/threonine-protein phosphatase PP1-alpha catalytic subunit [K06269; EC 3.1.3.16]
  PPP1CC (125149178): serine/threonine-protein phosphatase PP1-gamma catalytic subunit [K06269; EC 3.1.3.16]
  PPP1CB (125161644): serine/threonine-protein phosphatase PP1-beta catalytic subunit [K06269; EC 3.1.3.16]
  ITGB2 (125159095): integrin beta-2 [K06464]
  125150660: 14-3-3 protein epsilon-like [K06630]
  YWHAE (125152160): 14-3-3 protein epsilon isoform X1 [K06630]
  MOB1A (125162535): MOB kinase activator 1 [K06685]
  MOB1B (125164118): MOB kinase activator 1 [K06685]
  CCN2 (125166313): connective tissue growth factor (insulin-like growth factor-binding protein 8) [K06827]
  BIRC5 (125152027): baculoviral IAP repeat-containing protein 5 [K08731]
  LATS2 (125163479): serine/threonine-protein kinase LATS2 [K08791; EC 2.7.11.1]
  LATS1 (125165912): serine/threonine-protein kinase LATS1 isoform X1 [K08791; EC 2.7.11.1]
  CSNK1D (125151210): casein kinase I isoform X1 [K08959; EC 2.7.11.1]
  CSNK1E (125170169): casein kinase I isoform X1 [K08960; EC 2.7.11.1]
  TEAD2 (125152828): transcriptional enhancer factor TEF-4 isoform X1 [K09448]
  TEAD3 (125166428): transcriptional enhancer factor TEF-5 [K09448]
  TEAD4 (125169963): transcriptional enhancer factor TEF-3 isoform X1 [K09448]
  TEAD1 (125176391): transcriptional enhancer factor TEF-1 isoform X1 [K09448]
  AREG (125163964): amphiregulin isoform X1 [K09782]
  RASSF6 (125164499): Ras association domain-containing protein 6 [K09854]
  BBC3 (125153679): bcl-2-binding component 3 isoform X1 [K10132]
  TP73 (125172231): tumor protein p73 [K10148]
  CCND2 (125169721): G1/S-specific cyclin-D2 [K10151]
  CCND3 (125165233): G1/S-specific cyclin-D3 isoform X1 [K10152]
  DLG4 (125151463): discs large protein 4 [K11828]
  DLG2 (125176231): disks large homolog 2 isoform X1 [K12075]
  DLG1 (125174900): disks large homolog 1 isoform X1 [K12076]
  TGFB1 (125152868): transforming growth factor beta-1 proprotein isoform X1 [K13375]
  TGFB2 (125155525): transforming growth factor beta-2 proprotein isoform X1 [K13376]
  TGFB3 (125168683): transforming growth factor beta-3 proprotein isoform X1 [K13377]
  BMPR1B (125164655): bone morphogenetic protein receptor type-1B [K13578; EC 2.7.11.30]
  125176505: baculoviral IAP repeat-containing protein 2/3 [K16060]
  BIRC2 (125177055): baculoviral IAP repeat-containing protein 2 [K16060]
  125164498: alpha-fetoprotein [K16144]
  AFP (125164537): alpha-fetoprotein [K16144]
  SCRIB (125156090): protein scribble homolog isoform X1 [K16175]
  125149194: 14-3-3 protein zeta/delta-like [K16197]
  YWHAZ (125156355): 14-3-3 protein zeta/delta [K16197]
  YWHAQ (125158326): 14-3-3 protein theta [K16197]
  125158856: LOW QUALITY PROTEIN: 14-3-3 protein zeta/delta-like [K16197]
  YWHAB (125162226): 14-3-3 protein beta/alpha [K16197]
  YWHAH (125149321): 14-3-3 protein eta isoform X1 [K16198]
  YWHAG (125154335): 14-3-3 protein gamma [K16198]
  BMP6 (125165524): bone morphogenetic protein 6 [K16620]
  BMP7 (125162737): bone morphogenetic protein 7 [K16621]
  BMP8A (125171995): bone morphogenetic protein 8A isoform X1 [K16622]
  BMP8B (125173951): bone morphogenetic protein 8B isoform X1 [K16622]
  CRB2 (125149815): protein crumbs [K16681]
  CRB1 (125155283): protein crumbs [K16681]
  WTIP (125153458): Wilms tumor protein 1-interacting protein [K16682]
  AJUBA (125167247): LIM domain-containing protein ajuba [K16682]
  NF2 (125148914): merlin [K16684]
  WWC1 (125172852): protein KIBRA [K16685]
  SAV1 (125167518): scaffold protein salvador [K16686]
  YAP1 (125175968): transcriptional coactivator YAP1 [K16687]
  SOX2 (125175041): transcription factor SOX-2 [K16796]
  GLI2 (125173678): zinc finger protein GLI2 isoform X1 [K16798]
  AMOT (125157854): angiomotin [K16819]
  WWTR1 (125175293): WW domain-containing transcription regulator protein 1 [K16820]
  FRMD1 (125166195): FERM domain-containing protein 1 [K16821]
  FRMD6 (125167641): FERM domain-containing protein 6 [K16822]
  TP53BP2 (125159603): apoptosis-stimulating of p53 protein 2 [K16823]
  ID2 (125158346): DNA-binding protein inhibitor ID-2 [K17693]
  FGF1 (125176643): fibroblast growth factor 1 isoform X1 [K18496]
  PRKCZ (125172978): protein kinase C zeta type [K18952; EC 2.7.11.13]
  SMAD7 (125149476): mothers against decapentaplegic homolog 7 isoform X1 [K19631]
  GDF6 (125156759): growth/differentiation factor 6 [K20012]
  GDF7 (125163089): growth/differentiation factor 7 [K20013]
  DLG3 (125157224): disks large homolog 3 isoform X1 [K21098]
  BMP2 (125162550): bone morphogenetic protein 2 [K21283]
  SMAD3 (125168330): mothers against decapentaplegic homolog 3 isoform X1 [K23605]
  DLG5 (125147993): discs large protein 5 [K24050]
